LPS lipid A biosynthesis in Mycobacterium sinensis

Class: Bacterial outer membrane biogenesis. Proteins placed by automatic annotation (unreviewed entries).

Member: UDP-N-acetylglucosamine diphosphorylase (EC 2.7.7.23); glucosamine-1-phosphate N-acetyltransferase (EC 2.3.1.157). Genes: glmU (JDM601_0981, F5YTV8)
  N-acetyl-alpha-D-glucosamine 1-phosphate + UTP + H(+) = UDP-N-acetyl-alpha-D-glucosamine + diphosphate [RHEA:13509]
  alpha-D-glucosamine 1-phosphate + acetyl-CoA = N-acetyl-alpha-D-glucosamine 1-phosphate + CoA + H(+) [RHEA:13725]
